One subsystem of EMBL GEMs Geodermatophilus saharensis DSM 45423, a genome-scale metabolic model of Geodermatophilus saharensis DSM 45423: 10 reactions and 1 gene.
The model file names no subsystems; reactions are grouped by the subsystem or pathway that their identifiers have in BiGG, VMH, KEGG or MetaCyc, so a group may be only a fragment of its pathway.

1. 4-hydroxybenzaldehyde transport via diffusion (extracellular to periplasm)
   4-Hydroxybenzaldehyde [extracellular space] <-> 4-Hydroxybenzaldehyde [periplasm]

2. Benzyl alcohol transport via diffusion (extraorganism to periplasm)
   Benzyl alcohol [periplasm] <-> Benzyl alcohol [extracellular space]

3. Deoxyadenosine transport via diffusion (extracellular to periplasm)
   Deoxyadenosine [extracellular space] <-> Deoxyadenosine [periplasm]

4. Deoxycytidine transport via diffusion (extracellular to periplasm)
   Deoxycytidine [extracellular space] <-> Deoxycytidine [periplasm]

5. Fe-enterobactin transport via ton system (extracellular)
   Fe-enterobactin [extracellular space] + H+ [periplasm] -> H+ [cytosol] + Fe-enterobactin [periplasm]

6. 4-hydroxyphenylacetate transport via diffusion (extracellular to periplasm)
   4-Hydroxyphenylacetate [extracellular space] <-> 4-Hydroxyphenylacetate [periplasm]
   Genes: WP_089402415.1

7. Inosine transport via diffusion (extracellular to periplasm)
   Inosine [extracellular space] <-> Inosine [periplasm]

8. Protoheme transport irreversible out via diffusion (periplasm to extracellular)
   Protoheme [periplasm] -> Protoheme [extracellular space]

9. Tetradecanoate transport via facilitated irreversible diffusion (extracellular to periplasm)
   Tetradecanoate (n-C14:0) [extracellular space] -> Tetradecanoate (n-C14:0) [periplasm]

10. Tetradecenoate transport via facilitated irreversible diffusion (extracellular to periplasm)
   Tetradecenoate (n-C14:1) [extracellular space] -> Tetradecenoate (n-C14:1) [periplasm]

Subsystem: Transport, Outer Membrane